Tetrahydrofolate biosynthesis in Ornithinibacillus halophilus

Class: Cofactor biosynthesis. Proteins placed by automatic annotation (unreviewed entries).

Sub-pathway: 2-amino-4-hydroxy-6-hydroxymethyl-7,8-dihydropteridine diphosphate from 7,8-dihydroneopterin triphosphate
Step 3 of 4: dihydroneopterin aldolase (EC 4.1.2.25). Genes: SAMN05216225_10315 (A0A1M5JIL3)
  7,8-dihydroneopterin = 6-hydroxymethyl-7,8-dihydropterin + glycolaldehyde [RHEA:10540]
Step 4 of 4: 2-amino-4-hydroxy-6-hydroxymethyldihydropteridine diphosphokinase (EC 2.7.6.3). Genes: SAMN05216225_10314 (A0A1M5JIY3)
  6-hydroxymethyl-7,8-dihydropterin + ATP = (7,8-dihydropterin-6-yl)methyl diphosphate + AMP + H(+) [RHEA:11412]

Sub-pathway: 7,8-dihydrofolate from 2-amino-4-hydroxy-6-hydroxymethyl-7,8-dihydropteridine diphosphate and 4-aminobenzoate
Step 1 of 2: dihydropteroate synthase (EC 2.5.1.15). Genes: SAMN05216225_10316 (A0A1M5JIB0)
  (7,8-dihydropterin-6-yl)methyl diphosphate + 4-aminobenzoate = 7,8-dihydropteroate + diphosphate [RHEA:19949]

Sub-pathway: 5,6,7,8-tetrahydrofolate from 7,8-dihydrofolate
Step 1 of 1: dihydrofolate reductase (EC 1.5.1.3). Genes: SAMN05216225_1001291 (A0A1M5CKL7)
  (6S)-5,6,7,8-tetrahydrofolate + NADP(+) = 7,8-dihydrofolate + NADPH + H(+) [RHEA:15009]
